Organism: Sipha flava. Proteins placed by automatic annotation (unreviewed entries).

Other members. Genes: LOC112689230 (A0A8B8G5U5)

Pathway: phosphatidylcholine biosynthesis (phospholipid metabolism) in Sipha flava.
